A KEGG organism pathway
Organism: Aeromonas jandaei (Prokaryotes > Bacteria > other Gammaproteobacteria > Aeromonas)
Genes are placed on KEGG's reference pathway by orthology. The organism may not use every step.
Only part of this genome's gene assignments is listed here.

Reaction sequence 1:
1) D-Galactose <=> alpha-D-Galactose (R10619, EC 5.1.3.3). Catalysed by aldose 1-epimerase: galM (I6H43_11270), I6H43_17455.
2) alpha-D-Galactose => alpha-D-Galactose 1-phosphate. ATP + alpha-D-Galactose <=> ADP + alpha-D-Galactose 1-phosphate (R01092, EC 2.7.1.6). Catalysed by galactokinase: galK (I6H43_11275).
3) alpha-D-Galactose 1-phosphate + UDP-glucose <=> UDP-alpha-D-galactose + D-Glucose 1-phosphate. UDP-glucose + alpha-D-Galactose 1-phosphate <=> D-Glucose 1-phosphate + UDP-alpha-D-galactose (R00955, EC 2.7.7.12). Catalysed by UDPglucose--hexose-1-phosphate uridylyltransferase: I6H43_11280.
4) UDP-alpha-D-galactose <=> UDP-glucose. UDP-glucose <=> UDP-alpha-D-galactose (R00291, EC 5.1.3.2). Catalysed by UDP-glucose 4-epimerase: galE (I6H43_11285), galE (I6H43_14430).

Further reactions:
* UDP-alpha-D-galactose <=> UDP-alpha-D-galactofuranose (R00505, EC 5.4.99.9). Catalysed by UDP-galactopyranose mutase: glf (I6H43_02495).
* D-Tagatose 6-phosphate <=> D-Tagatose 1,6-bisphosphate. D-Tagatose 6-phosphate + ATP <=> D-Tagatose 1,6-bisphosphate + ADP (R03236, EC 2.7.1.11). Catalysed by 6-phosphofructokinase 1: pfkA (I6H43_20980).
* D-Tagatose 1,6-bisphosphate <=> Glycerone phosphate + D-Glyceraldehyde 3-phosphate (R01069, EC 4.1.2.40). Catalysed by tagatose 1,6-diphosphate aldolase GatY/KbaY: I6H43_14960; D-tagatose-1,6-bisphosphate aldolase subunit GatZ/KbaZ: kbaZ (I6H43_14995).
* D-Tagatose 6-phosphate <=> D-Tagatose 1,6-bisphosphate. CTP + D-Tagatose 6-phosphate <=> CDP + D-Tagatose 1,6-bisphosphate (R03237, EC 2.7.1.11). Catalysed by 6-phosphofructokinase 1: pfkA.
* D-Tagatose 6-phosphate <=> D-Tagatose 1,6-bisphosphate. UTP + D-Tagatose 6-phosphate <=> UDP + D-Tagatose 1,6-bisphosphate (R03238, EC 2.7.1.11). Catalysed by 6-phosphofructokinase 1: pfkA.
* D-Tagatose 6-phosphate <=> D-Tagatose 1,6-bisphosphate. ITP + D-Tagatose 6-phosphate <=> IDP + D-Tagatose 1,6-bisphosphate (R03239, EC 2.7.1.11). Catalysed by 6-phosphofructokinase 1: pfkA.
* Lactose => alpha-D-Glucose + D-Galactose. Lactose + H2O <=> alpha-D-Glucose + D-Galactose (R01678, EC 3.2.1.23). Catalysed by beta-galactosidase: I6H43_11295; evolved beta-galactosidase subunit alpha: ebgA (I6H43_10130); evolved beta-galactosidase subunit beta: I6H43_10125.
* alpha-D-Glucose <=> alpha-D-Glucose 6-phosphate. ATP + alpha-D-Glucose <=> ADP + alpha-D-Glucose 6-phosphate (R01786, EC 2.7.1.2). Catalysed by glucokinase: glk (I6H43_16800).
* Galactan => D-Galactose. Galactan + H2O <=> D-Galactose + Galactan (R01105, EC 3.2.1.23). Catalysed by beta-galactosidase: I6H43_11295.
* alpha-D-Galactosyl-(1->3)-1D-myo-inositol <=> D-Galactose + myo-Inositol. alpha-D-Galactosyl-(1->3)-1D-myo-inositol + H2O <=> myo-Inositol + D-Galactose (R01194, EC 3.2.1.22). Catalysed by alpha-galactosidase: I6H43_08540; alpha-galactosidase: I6H43_20730.
* Raffinose => Sucrose. Raffinose + H2O <=> D-Galactose + Sucrose (R01103, EC 3.2.1.22). Catalysed by alpha-galactosidase: I6H43_08540; alpha-galactosidase: I6H43_20730.
* Sucrose => D-Glucose + D-Fructose. Sucrose + H2O <=> D-Fructose + D-Glucose (R00801, EC 3.2.1.20). Catalysed by alpha-glucosidase: malZ (I6H43_11335).
* Melibiose => D-Galactose + D-Glucose. Melibiose + H2O <=> D-Galactose + D-Glucose (R01101, EC 3.2.1.22). Catalysed by alpha-galactosidase: I6H43_08540; alpha-galactosidase: I6H43_20730.
* Stachyose => D-Galactose + Raffinose. Stachyose + H2O <=> Raffinose + D-Galactose (R03634, EC 3.2.1.22). Catalysed by alpha-galactosidase: I6H43_08540; alpha-galactosidase: I6H43_20730.
* D-Gal alpha 1->6D-Gal alpha 1->6D-Glucose => Melibiose + D-Galactose. D-Gal alpha 1->6D-Gal alpha 1->6D-Glucose + H2O <=> D-Galactose + Melibiose (R05549, EC 3.2.1.22). Catalysed by alpha-galactosidase: I6H43_08540; alpha-galactosidase: I6H43_20730.
* D-Glucose 1-phosphate <=> UDP-glucose. UTP + D-Glucose 1-phosphate <=> Diphosphate + UDP-glucose (R00289, EC 2.7.7.9). Catalysed by UTP--glucose-1-phosphate uridylyltransferase: galU (I6H43_06915).
* D-Glucose 1-phosphate <=> alpha-D-Glucose 6-phosphate (R00959, EC 5.4.2.2). Catalysed by phosphoglucomutase: I6H43_03345.
* 3-beta-D-Galactosyl-sn-glycerol <=> Glycerol + D-Galactose. 3-beta-D-Galactosyl-sn-glycerol + H2O <=> D-Galactose + Glycerol (R01104, EC 3.2.1.22). Catalysed by alpha-galactosidase: I6H43_08540; alpha-galactosidase: I6H43_20730.
* Epimelibiose <=> D-Mannose + D-Galactose. Epimelibiose + H2O <=> D-Mannose + D-Galactose (R01329, EC 3.2.1.22). Catalysed by alpha-galactosidase: I6H43_08540; alpha-galactosidase: I6H43_20730.
* Melibiitol <=> D-Sorbitol + D-Galactose. Melibiitol + H2O <=> D-Sorbitol + D-Galactose (R02926, EC 3.2.1.22). Catalysed by alpha-galactosidase: I6H43_08540; alpha-galactosidase: I6H43_20730.
* N-Acetyl-D-galactosamine => N-Acetyl-D-galactosamine 6-phosphate. N-Acetyl-D-galactosamine + Protein N(pi)-phospho-L-histidine <=> N-Acetyl-D-galactosamine 6-phosphate + Protein histidine (R08366, EC 2.7.1.-). Catalysed by N-acetylgalactosamine PTS system EIIA component: I6H43_14970; N-acetylgalactosamine PTS system EIIB component: agaV (I6H43_14985); N-acetylgalactosamine PTS system EIIC component: I6H43_14980; N-acetylgalactosamine PTS system EIID component: I6H43_14975.
* N-Acetyl-D-galactosamine 6-phosphate => D-Galactosamine 6-phosphate. N-Acetyl-D-galactosamine 6-phosphate + H2O <=> D-Galactosamine 6-phosphate + Acetate (R05168, EC 3.5.1.-). Catalysed by N-acetylgalactosamine-6-phosphate deacetylase: nagA (I6H43_14965).
* D-Galactosamine => D-Galactosamine 6-phosphate. D-Galactosamine + Protein N(pi)-phospho-L-histidine <=> D-Galactosamine 6-phosphate + Protein histidine (R08367, EC 2.7.1.-). Catalysed by N-acetylgalactosamine PTS system EIIA component: I6H43_14970.

The pathway described above: Galactose metabolism - Aeromonas jandaei
KEGG pathway ajd00052
Class: Metabolism > Carbohydrate metabolism

Modules complete in this genome:
* Galactose degradation, Leloir pathway, galactose => alpha-D-glucose-1P (M00632)
* UDP-Gal biosynthesis, Gal => UDP-Gal (M00554)
* UDP-Galf biosynthesis, UDP-Glc => UDP-Galf (M01004)
